1,2-propanediol degradation in Paracoccus aestuarii

Class: Polyol metabolism. Proteins placed by automatic annotation (unreviewed entries).

Member: acetate kinase (EC 2.7.2.1). Genes: ackA (D3P06_15690, A0A418ZRM9)
  acetate + ATP = acetyl phosphate + ADP [RHEA:11352]
